XMP biosynthesis via salvage pathway in Bradyrhizobium forestalis

Class: Purine metabolism. Proteins placed by automatic annotation (unreviewed entries).

Sub-pathway: XMP from xanthine
Step 1 of 1: xanthine phosphoribosyltransferase (EC 2.4.2.22); hypoxanthine phosphoribosyltransferase (EC 2.4.2.8). Genes: gpt (CVM73_07325, A0A2M8RDQ8)
  XMP + diphosphate = xanthine + 5-phospho-alpha-D-ribose 1-diphosphate [RHEA:10800]
  IMP + diphosphate = hypoxanthine + 5-phospho-alpha-D-ribose 1-diphosphate [RHEA:17973]
  GMP + diphosphate = guanine + 5-phospho-alpha-D-ribose 1-diphosphate [RHEA:25424]
